Malonyl-CoA biosynthesis in Lactococcus fujiensis JCM 16395

Class: Lipid metabolism. Proteins placed by automatic annotation (unreviewed entries).

Sub-pathway: malonyl-CoA from acetyl-CoA
Step 1 of 1: biotin carboxylase (EC 6.3.4.14). Genes: RT41_GL000223 (A0A2A5RPZ6)
  N(6)-biotinyl-L-lysyl-[protein] + hydrogencarbonate + ATP = N(6)-carboxybiotinyl-L-lysyl-[protein] + ADP + phosphate + H(+) [RHEA:13501]
Step 1 of 1: acetyl-CoA carboxytransferase (EC 2.1.3.15). Genes: accD (RT41_GL000224, A0A2A5RPT3), accA (RT41_GL000225, A0A2A5RPW0)
  N(6)-carboxybiotinyl-L-lysyl-[protein] + acetyl-CoA = N(6)-biotinyl-L-lysyl-[protein] + malonyl-CoA [RHEA:54728]
